(R)-mevalonate biosynthesis in Fusarium mangiferae

Class: Metabolic intermediate biosynthesis. Proteins placed by automatic annotation (unreviewed entries).

Sub-pathway: (R)-mevalonate from acetyl-CoA
Step 3 of 3: hydroxymethylglutaryl-CoA reductase (NADPH) (EC 1.1.1.34). Genes: FMAN_03361 (A0A1L7TFR8)
  (R)-mevalonate + 2 NADP(+) + CoA = (3S)-3-hydroxy-3-methylglutaryl-CoA + 2 NADPH + 2 H(+) [RHEA:15989]
